L-isoleucine biosynthesis in Amycolatopsis balhimycina DSM 5908

Class: Amino-acid biosynthesis. Proteins placed by automatic annotation (unreviewed entries).

Sub-pathway: 2-oxobutanoate from L-threonine
Step 1 of 1: threonine ammonia-lyase (EC 4.3.1.19). Genes: ilvA (DMA12_25980, A0A428WD00)
  L-threonine = 2-oxobutanoate + NH4(+) [RHEA:22108]

Sub-pathway: 2-oxobutanoate from pyruvate
Step 1 of 3: (R)-citramalate synthase (EC 2.3.3.21). Genes: DMA12_25665 (A0A428WCV0)
  pyruvate + acetyl-CoA + H2O = (3R)-citramalate + CoA + H(+) [RHEA:19045]

Sub-pathway: L-isoleucine from 2-oxobutanoate
Step 1 of 4: acetolactate synthase (EC 2.2.1.6). Genes: DMA12_25720 (A0A428WCV3), DMA12_25725 (A0A428WCW0)
  2 pyruvate + H(+) = (2S)-2-acetolactate + CO2 [RHEA:25249]
Step 2 of 4: ketol-acid reductoisomerase (NADP(+)) (EC 1.1.1.86); ketol-acid reductoisomerase [NAD(P)(+)] (EC 1.1.1.383). Genes: ilvC (DMA12_25715, A0A428WCW4)
  (2R)-2,3-dihydroxy-3-methylbutanoate + NADP(+) = (2S)-2-acetolactate + NADPH + H(+) [RHEA:22068]
  (2R,3R)-2,3-dihydroxy-3-methylpentanoate + NADP(+) = (S)-2-ethyl-2-hydroxy-3-oxobutanoate + NADPH + H(+) [RHEA:13493]
Step 3 of 4: dihydroxy-acid dehydratase (EC 4.2.1.9). Genes: ilvD (DMA12_25735, A0A428WCV4), ilvD (DMA12_18770, A0A428WKM0)
  (2R)-2,3-dihydroxy-3-methylbutanoate = 3-methyl-2-oxobutanoate + H2O [RHEA:24809]
  (2R,3R)-2,3-dihydroxy-3-methylpentanoate = (S)-3-methyl-2-oxopentanoate + H2O [RHEA:27694]
Step 4 of 4: branched-chain-amino-acid transaminase (EC 2.6.1.42). Genes: DMA12_42720 (A0A428VY90)
  L-leucine + 2-oxoglutarate = 4-methyl-2-oxopentanoate + L-glutamate [RHEA:18321]
  L-valine + 2-oxoglutarate = 3-methyl-2-oxobutanoate + L-glutamate [RHEA:24813]
  L-isoleucine + 2-oxoglutarate = (S)-3-methyl-2-oxopentanoate + L-glutamate [RHEA:24801]

Not placed at a step:
Other members. Genes: DMA12_14415 (A0A428WQB7)
